Xylan Metabolism in Pseudothermotoga lettingae TMO
Subsystem of EMBL GEMs Pseudothermotoga lettingae TMO, a genome-scale metabolic model of Pseudothermotoga lettingae TMO. It holds 6 reactions and 4 genes.
The model file names no subsystems; reactions are grouped by the subsystem or pathway that their identifiers have in BiGG, VMH, KEGG or MetaCyc, so a group may be only a fragment of its pathway.

reaction | equation | compartment | EC | gene rule | PMID
GLCURS1: Alpha-glucuronidase, de-branching xylan | H2O + Xylan (4 backbone units, 1 glcur side chain) ⇌ D-Glucuronate + Xylotetraose | cytosol | - | WP_012003177.1 | -
XYLOS1: Exo-xylosidase | 3 H2O + Xylotetraose ⇌ 4 D-Xylose | cytosol | - | WP_012002404.1 or WP_012003083.1 | -
XYLOS2: Exo-xylosidase | 2 H2O + Xylotriose ⇌ 3 D-Xylose | cytosol | - | WP_012002404.1 or WP_012003083.1 | -
XYLOS3: Exo-xylosidase | H2O + Xylobiose ⇌ 2 D-Xylose | cytosol | - | WP_012002404.1 or WP_012003083.1 | -
XYL2e: Xylanase (endo-acting) (extracellular) | H2O + Xylan (12 backbone units, 3 glcur side chain) → Xylan (4 backbone units, 1 glcur side chain) + Xylan (8 backbone units, 2 glcur side chain) | extracellular space | - | WP_012003192.1 | -
XYLe: Xylanase (endo-acting) (extracellular) | H2O + Xylan (8 backbone units, 2 glcur side chain) → 2 Xylan (4 backbone units, 1 glcur side chain) | extracellular space | - | WP_012003192.1 | -

Genes: WP_012003177.1, WP_012003192.1, WP_012002404.1, WP_012003083.1